Organism: Erigeron canadensis
Source: MapMan bin assignment (PLAZA 5.0)

Factor (1):
ECA232G1826

Factor (2):
ECA246G2898, ECA233G1945

Kinase (1):
ECA248G1292

MapMan bin: Protein biosynthesis > ribosome biogenesis > small ribosomal subunit (SSU) > SSU processome > pre-40S ribosomal subunit nuclear export
Identifier: 17.1.3.2.2
Parent bin: Protein biosynthesis > ribosome biogenesis > small ribosomal subunit (SSU) > SSU processome
Child terms with annotated genes: Protein biosynthesis > ribosome biogenesis > small ribosomal subunit (SSU) > SSU processome > pre-40S ribosomal subunit nuclear export > export factor (Ltv1) (1); Protein biosynthesis > ribosome biogenesis > small ribosomal subunit (SSU) > SSU processome > pre-40S ribosomal subunit nuclear export > export factor (Dim2) (2); Protein biosynthesis > ribosome biogenesis > small ribosomal subunit (SSU) > SSU processome > pre-40S ribosomal subunit nuclear export > protein kinase (RIO2) (1)
